One subsystem of Corynebacterium-Pseudopelargi (paromita98/RECONSTRUCTION-OF-GENOME-SCALE-METABOLIC-MODEL), a genome-scale metabolic model of Corynebacterium pseudopelargi: 5 reactions and 1 gene.

1. GTP 7,8-8,9-dihydrolase, EC 3.5.4.16
   H2O + GTP => 2 H+ + Formate + 7,8-Dihydroneopterin 3'-triphosphate  (cytosol)
   Genes: NZ_CP033898_1_320431_320985

2. formamidopyrimidine nucleoside triphosphate amidohydrolase, EC 3.5.4.16
   H2O + Formamidopyrimidine nucleoside triphosphate <=> H+ + Formate + 2,5-Diaminopyrimidine nucleoside triphosphate  (cytosol)
   Genes: NZ_CP033898_1_320431_320985

3. 2,5-Diaminopyrimidine nucleoside triphosphate mutase, EC 3.5.4.16
   2,5-Diaminopyrimidine nucleoside triphosphate <=> 2,5-Diamino-6-(5'-triphosphoryl-3',4'-trihydroxy-2'-oxopentyl)- amino-4-oxopyrimidine  (cytosol)
   Genes: NZ_CP033898_1_320431_320985

4. 2-Amino-4-hydroxy-6-(erythro-1,2,3-trihydroxypropyl) dihydropteridine triphosphate hydrolase, EC 3.5.4.16
   2,5-Diamino-6-(5'-triphosphoryl-3',4'-trihydroxy-2'-oxopentyl)- amino-4-oxopyrimidine => H2O + 7,8-Dihydroneopterin 3'-triphosphate  (cytosol)
   Genes: NZ_CP033898_1_320431_320985

5. GTP 8,9-hydrolase, EC 3.5.4.16
   H2O + GTP => H+ + Formamidopyrimidine nucleoside triphosphate  (cytosol)
   Genes: NZ_CP033898_1_320431_320985

Subsystem: erythro-tetrahydrobiopterin biosynthesis I